Organism: Metallosphaera tengchongensis. Proteins placed by automatic annotation (unreviewed entries).

Other members. Genes: glyA (GWK48_01845, A0A6N0NSY9)

Pathway: glycine biosynthesis (amino-acid biosynthesis) in Metallosphaera tengchongensis.
